L-lysine degradation via saccharopine pathway in Sinorhizobium sojae CCBAU 05684

Class: Amino-acid degradation. Proteins placed by automatic annotation (unreviewed entries).

Sub-pathway: glutaryl-CoA from L-lysine
Step 6 of 6: dihydrolipoyllysine-residue succinyltransferase (EC 2.3.1.61). Genes: SJ05684_c31310 (A0A249PFL1)
  N(6)-[(R)-dihydrolipoyl]-L-lysyl-[protein] + succinyl-CoA = N(6)-[(R)-S(8)-succinyldihydrolipoyl]-L-lysyl-[protein] + CoA [RHEA:15213]
